# Cell cycle organisation > cytokinesis > cell-plate formation > alpha-AURORA kinase activator (TPXL2/3)

Organism: Solanum tuberosum
Source: MapMan bin assignment (PLAZA 5.0)

Genes assigned to this bin (1):
- LOC102600111 (protein TPX2)

Identifier: 13.4.2.2
Parent bin: Cell cycle organisation > cytokinesis > cell-plate formation
